Quinolate metabolism in Erpornis zantholeuca

Class: Secondary metabolite metabolism. Proteins placed by automatic annotation (unreviewed entries).

Member: aminocarboxymuconate-semialdehyde decarboxylase (EC 4.1.1.45). Genes: Acmsd (ERPZAN_R13398, A0A7L2Y1W4)
  (2Z,4Z)-2-amino-3-carboxymuconate 6-semialdehyde + H(+) = 2-aminomuconate 6-semialdehyde + CO2 [RHEA:16557]
